Organism: Brassica rapa
Source: MapMan bin assignment (PLAZA 5.0)

Genes assigned to this bin (3):
- BraA05t20651Z
- BraA06t23246Z
- BraA08t32133Z

MapMan bin: Secondary metabolism > phenolics > p-coumaroyl-CoA biosynthesis > phenylalanine ammonia lyase activity > substrate adaptor of regulatory SCF ubiquitin ligase (SAGL1)
Identifier: 9.2.1.1.3
Parent bin: Secondary metabolism > phenolics > p-coumaroyl-CoA biosynthesis > phenylalanine ammonia lyase activity
